Organism: Lupinus albus
Source: MapMan bin assignment (PLAZA 5.0)

Genes assigned to this bin (7):
Lalb_Chr01g0004971 Lalb_Chr01g0017891 Lalb_Chr03g0028341 Lalb_Chr08g0246151 Lalb_Chr19g0136301 Lalb_Chr19g0136311 Lalb_Chr25g0288081

MapMan bin: Cell cycle organisation > cell cycle control > regulation > MuvB/DREAM regulatory complexes > E2F-DP dimer > component E2F
Identifier: 13.1.2.1.4.1
Parent bin: Cell cycle organisation > cell cycle control > regulation > MuvB/DREAM regulatory complexes > E2F-DP dimer
